Reactions with no subsystem in unclassified Bacteroides (metagenomic species pangenome msp_0122) (part 2 of 2)
Subsystem of Gut microbiome atlas model msp_0122, a genome-scale metabolic model of unclassified Bacteroides (metagenomic species pangenome msp_0122). It holds 400 reactions.

197. anteisopentadecanoyl-1-acylglycerol-3-phosphate O-acyltransferase, EC 2.3.1.51
   fa4coa + 1-anteisopentadecanoyl-sn-glycerol 3-phosphate -> CoA + 1,2-dianteisopentadecanoyl-sn-glycerol 3-phosphate  (cytosol)

198. FACOAL150(ISO), EC 6.2.1.3
   ATP + CoA + H+ + fa3 -> PPi + AMP + fa3coa  (cytosol)

199. isopentadecanoyl-1-acylglycerol-3-phosphate O-acyltransferase, EC 2.3.1.51
   fa3coa + 1-isopentadecanoyl-sn-glycerol 3-phosphate -> CoA + 1,2-diisopentadecanoyl-sn-glycerol 3-phosphate  (cytosol)

200. FACOAL160(ISO), EC 6.2.1.3
   ATP + CoA + H+ + fa6 -> PPi + AMP + fa6coa  (cytosol)

201. isohexadecanoyl-1-acylglycerol-3-phosphate O-acyltransferase, EC 2.3.1.51
   fa6coa + 1-isohexadecanoyl-sn-glycerol 3-phosphate -> CoA + 1,2-diisohexadecanoyl-sn-glycerol 3-phosphate  (cytosol)

202. FACOAL170(anteiso), EC 6.2.1.3
   ATP + CoA + H+ + fa12 -> PPi + AMP + fa12coa  (cytosol)

203. anteisoheptadecanoyl-1-acylglycerol-3-phosphate O-acyltransferase, EC 2.3.1.51
   fa12coa + 1-anteisoheptadecanoyl-sn-glycerol 3-phosphate -> CoA + 1,2-dianteisoheptadecanoyl-sn-glycerol 3-phosphate  (cytosol)

204. FACOAL170(ISO), EC 6.2.1.3
   ATP + CoA + H+ + fa11 -> PPi + AMP + fa11coa  (cytosol)

205. isoheptadecanoyl-1-acylglycerol-3-phosphate O-acyltransferase, EC 2.3.1.51
   fa11coa + 1-isoheptadecanoyl-sn-glycerol 3-phosphate -> CoA + 1,2-diisoheptadecanoyl-sn-glycerol 3-phosphate  (cytosol)

206. rxn05778, EC 1.4.1.1, 1.4.1.2, 1.4.1.3, 1.4.1.4, 1.4.1.5, 1.4.1.7, 1.4.1.8, 1.4.1.9, 1.4.1.10, 1.4.1.12, 1.4.1.15, 1.4.1.19, 1.4.1.20
   NADH + NH3 + 2-Oxo acid -> H2O + NAD + alpha-Amino acid  (cytosol)

207. rxn05779, EC 1.4.1.1, 1.4.1.2, 1.4.1.3, 1.4.1.4, 1.4.1.5, 1.4.1.7, 1.4.1.8, 1.4.1.9, 1.4.1.10, 1.4.1.12, 1.4.1.15, 1.4.1.19, 1.4.1.20
   NADPH + NH3 + 2-Oxo acid -> H2O + NADP + alpha-Amino acid  (cytosol)

208. 3-Acylpyruvate acylhydrolase, EC 3.7.1.5
   H2O + 3-Acylpyruvate -> Pyruvate + Carboxylic acid + H+  (cytosol)

209. Secondary_alcohol:NAD+ oxidoreductase, EC 1.1.1.1
   NADH + H+ + Ketone -> NAD + Secondary alcohol  (cytosol)

210. primary_alcohol:NADP+ oxidoreductase, EC 1.1.1.2, 1.1.1.71
   NADPH + H+ + RCHO -> NADP + 1-Alcohol  (cytosol)

211. 1-Haloalkane halidohydrolase, EC 3.8.1.5
   H2O + 1-Haloalkane <-> H+ + 1-Alcohol + Halide  (cytosol)

212. Orthophosphoric-monoester phosphohydrolase (alkaline optimum), EC 3.1.3.1, 3.1.3.2
   H2O + Phosphate monoester -> Phosphate + Alcohol + H+  (cytosol)

213. L-Histidinal:NAD+ oxidoreductase, EC 1.1.1.23
   2 NADH + H+ + L-Histidine -> H2O + 2 NAD + L-Histidinal  (cytosol)

214. acyl-[acyl-carrier-protein]:NAD+ oxidoreductase, EC 1.3.1.9
   NADH + H+ + trans-2,3-Dehydroacyl-[acyl-carrier protein] -> NAD + Acyl-[acyl-carrier protein]  (cytosol)

215. Acyl-[acyl-carrier protein]:NADP+ oxidoreductase (A-specific), EC 1.3.1.10, 1.3.1.39
   NADPH + H+ + trans-2,3-Dehydroacyl-[acyl-carrier protein] -> NADP + Acyl-[acyl-carrier protein]  (cytosol)

216. NADH:ubiquinone oxidoreductase, EC 1.6.5.3
   NADH + H+ + Q -> NAD + QH2  (cytosol)

217. Protein-tyrosine-phosphate phosphohydrolase, EC 3.1.3.48
   H2O + Protein tyrosine phosphate -> Phosphate + H+ + Protein tyrosine  (cytosol)

218. ATP:protein-L-histidine N(pi)-phosphotransferase, EC 2.7.13.1
   ADP + H+ + Protein N-pros-phosphohistidine -> ATP + Protein histidine  (cytosol)

219. Hydorogen-peroxide:hydrogen-peroxide oxidoreductase, EC 1.11.1.6
   2 O2 + 2 3-Hydroxyanthranilate -> 2 H2O2 + 2 H+ + Cinnavalininate  (cytosol)

220. UDPgalactose:beta-D-galactosyl-1,4-N-acetyl-D-glucosaminide, EC 2.4.1.87
   UDP-galactose + beta-D-Galactosyl-1,4-N-acetyl-D-glucosaminyl-R <-> UDP + alpha-D-Galactosyl-1,3-beta-D-galactosyl-1,4-N-acetyl-D- glucosaminyl-R  (cytosol)

221. rxn06285, EC 2.1.1.72
   S-Adenosyl-L-methionine + DNA adenine -> S-Adenosyl-homocysteine + H+ + DNA 6-methylaminopurine  (cytosol)

222. tRNA-uridine uracilmutase, EC 5.4.99.12
   tRNA uridine -> tRNA pseudouridine  (cytosol)

223. alpha-L-fucoside fucohydrolase, EC 3.2.1.51
   H2O + alpha-L-Fucoside -> Alcohol + L-Fucose  (cytosol)

224. (3R)-3-Hydroxyacyl-CoA hydro-lyase, EC 4.2.1.17
   (R)-3-Hydroxyacyl-CoA <-> H2O + cis-2,3-Dehydroacyl-CoA  (cytosol)

225. ADP-D-ribosyl-[dinitrogen reductase] ADPribosylhydrolase, EC 3.2.2.24
   H2O + ADP-D-ribosyl-[dinitrogen reductase] <-> ADP-D-ribose + [Dinitrogen reductase]  (cytosol)

226. rxn06394, EC 3.2.1.18
   H2O + GM3 -> Neu5Ac + LacCer  (cytosol)

227. tRNA-guanine:queuine tRNA-ribosyltransferase, EC 2.4.2.29
   Base Q + tRNA guanine -> H+ + Guanine + tRNA queuine  (cytosol)

228. NADH:protein-disulfide oxidoreductase, EC 1.8.1.8
   NAD + Protein dithiol -> NADH + H+ + Protein disulfide  (cytosol)

229. NADPH:protein-disulfide oxidoreductase, EC 1.8.1.8
   NADP + Protein dithiol <-> NADPH + H+ + Protein disulfide  (cytosol)

230. UDPglucose:poly(glycerol-phosphate) alpha-D-glucosyltransferase, EC 2.4.1.52
   UDP-glucose + (Glycerophosphate)n <-> UDP + alpha-D-Glucosylpoly(glycerol phosphate)  (cytosol)

231. S-(2-Hydroxyacyl)glutathione hydrolase, EC 3.1.2.6
   H2O + S-(2-Hydroxyacyl)glutathione -> GSH + 2-Hydroxy carboxylate  (cytosol)

232. Aminoacyl-tRNA aminoacylhydrolase, EC 3.1.1.29
   H2O + N-Substituted aminoacyl-tRNA -> H+ + tRNA + N-Substituted amino acid  (cytosol)

233. Digalactosyl-diacylglycerol galactohydrolase, EC 3.2.1.22
   H2O + DGDG -> Galactose + MGDG  (cytosol)

234. Biotin:apo-[acetyl-CoA:carbondioxide ligase (ADP-forming)] ligase, EC 6.3.4.15
   ATP + H+ + BIOT + Apo-[acetyl-CoA carboxylase] -> PPi + AMP + Holo-[acetyl-CoA carboxylase]  (cytosol)

235. rxn06760, EC 3.2.1.18
   H2O + GD1a -> Neu5Ac + GM1  (cytosol)

236. D-Galactosyl-N-acetyl-D-galactosaminyl-(N-acetylneuraminyl)-D-, EC 3.2.1.23
   H2O + GM1 -> Galactose + GM2  (cytosol)

237. rxn06752, EC 3.2.1.18
   H2O + GM2 -> Neu5Ac + GA2  (cytosol)

238. Formate acetyltransferase-glycine, EC 1.97.1.4
   S-Adenosyl-L-methionine + Dihydroflavodoxin + [Formate C-acetyltransferase]-glycine <-> L-Methionine + 5'-Deoxyadenosine + Flavodoxin semiquinone + [Formate C-acetyltransferase]-glycin-2-yl radical  (cytosol)

239. L-methionine:thioredoxin-disulfide S-oxidoreductase, EC 1.8.4.11, 1.8.4.13
   H2O + L-Methionine + trdox <-> trdrd + L-Methionine (S)-S-oxide  (cytosol)

240. cysteine synthase (Thiosulfate), EC 4.2.99.8, 2.5.1.47, 2.5.1.49
   H2S2O3 + O-Acetyl-L-serine + trdrd -> Acetate + Sulfite + L-Cysteine + trdox  (cytosol)

241. peptide-L-methionine:thioredoxin-disulfide S-oxidoreductase, EC 1.8.4.11
   H2O + trdox + Peptide-L-methionine <-> trdrd + Peptide-L-methionine (S)-S-oxide  (cytosol)

242. 2'-Deoxyribonucleoside diphosphate:oxidized-thioredoxin, EC 1.17.4.1
   trdrd + Ribonucleoside diphosphate -> H2O + 2'-Deoxyribonucleoside diphosphate + trdox  (cytosol)

243. peptide-methionine:thioredoxin-disulfide S-oxidoreductase, EC 1.8.4.12
   H2O + trdox + Peptide-L-methionine <-> trdrd + Peptide-L-methionine (R)-S-oxide  (cytosol)

244. 2'-Deoxyribonucleoside triphosphate:oxydized-thioredoxin, EC 1.17.4.2
   Ribonucleoside triphosphate + trdrd -> H2O + 2'-Deoxyribonucleoside triphosphate + trdox  (cytosol)

245. L-methionine:thioredoxin-disulfide S-oxidoreductase [L-methionine, EC 1.8.4.14
   H2O + L-Methionine + trdox <-> trdrd + L-Methionine (R)-S-oxide  (cytosol)

246. Cyanoglycoside glucohydrolase, EC 3.2.1.21
   H2O + Cyanoglycoside -> D-Glucose + Cyanohydrin  (cytosol)

247. rxn06889, EC 1.1.1.1
   cis-3-Chloro-2-propene-1-ol -> 2 H+ + cis-3-Chloroallyl aldehyde  (cytosol)

248. Formyl-L-methionyl peptide amidohydrolase, EC 3.5.1.88
   H2O + Formyl-L-methionyl peptide <-> Formate + H+ + Methionyl peptide  (cytosol)

249. rxn07056, EC 3.5.1.1, 3.5.1.2, 3.5.1.3, 3.5.1.4, 3.5.1.5, 3.5.1.6, 3.5.1.12, 3.5.1.19, 3.5.1.20, 3.5.1.29, 3.5.1.30, 3.5.1.35, 3.5.1.38, 3.5.1.42, 3.5.1.43, 3.5.1.44
   H2O + Amide -> NH3 + Carboxylic acid  (cytosol)

250. rxn07059, EC 3.5.3.5, 3.5.3.6, 3.5.3.9, 3.5.3.12, 3.5.3.13
   NH3 + Amide -> H2O + H+ + Amidines  (cytosol)

251. alpha-D-glucuronate:N-acetyl-beta-D-galactosaminyl-(1->4)-beta-D-, EC 2.4.1.226
   UDPglucuronate + N-Acetyl-beta-D-galactosaminyl-(1->4)-beta-D- glucuronosylproteoglycan <-> UDP + beta-D-Glucuronosyl-(1->3)-N-acetyl-beta-D-galactosaminyl-(1->4)- beta-D-glucuronosylproteoglycan  (cytosol)

252. protein N6-(octanoyl)lysine:sulfur sulfurtransferase, EC 2.8.1.8
   2 S-Adenosyl-L-methionine + 2 H2S + Protein N6-(octanoyl)lysine -> 2 L-Methionine + 2 5'-Deoxyadenosine + Protein N6-(lipoyl)lysine  (cytosol)

253. rxn07846, EC 4.6.1.-
   2 GTP <-> 2 PPi + cdiGMP  (cytosol)

254. 3-oxoacyl-[acyl-carrier-protein] reductase (n-C12:1), EC 1.1.1.100
   NADPH + H+ + 3-oxo-cis-dodec-5-enoyl-[acyl-carrier protein] -> NADP + (R)-3-hydroxy-cis-dodec-5-enoyl-[acyl-carrier protein]  (cytosol)

255. 3-oxoacyl-[acyl-carrier-protein] reductase (n-C14:1), EC 1.1.1.100
   NADPH + H+ + 3-oxo-cis-myristol-7-eoyl-[acyl-carrier protein] -> NADP + (R)-3-hydroxy-cis-myristol-7-eoyl-[acyl-carrier protein]  (cytosol)

256. 3-oxoacyl-[acyl-carrier-protein] reductase (n-C16:1), EC 1.1.1.100
   NADPH + H+ + 3-oxo-cis-palm-9-eoyl-[acyl-carrier protein] -> NADP + (R)-3-hydroxy-cis-palm-9-eoyl-[acyl-carrier protein]  (cytosol)

257. 3-oxoacyl-[acyl-carrier-protein] reductase (n-C18:0), EC 1.1.1.100
   NADPH + H+ + 3-Oxooctadecanoyl-[acyl-carrier protein] -> NADP + R-3-Hydroxyoctadecanoyl-acyl-carrierprotein-  (cytosol)

258. 3-oxoacyl-[acyl-carrier-protein] reductase (n-C18:1), EC 1.1.1.100
   NADPH + H+ + 3-oxo-cis-vacc-11-enoyl-[acyl-carrier protein] -> NADP + (R)-3-hydroxy-cis-vacc-11-enoyl-[acyl-carrier protein]  (cytosol)

259. 3-oxoacyl-[acyl-carrier-protein] reductase (n-C4:0), EC 1.1.1.100
   NADPH + H+ + Acetoacetyl-ACP -> NADP + (R)-3-Hydroxyacyl-[acyl-carrier protein]  (cytosol)

260. 1-tetradecanoyl-sn-glycerol 3-phosphate O-acyltransferase (n-C12:0), EC 2.3.1.51
   Dodecanoyl-ACP + 1-dodecanoyl-sn-glycerol 3-phosphate -> ACP + 1,2-didodecanoyl-sn-glycerol 3-phosphate  (cytosol)

261. 1-tetradec-7-enoyl-sn-glycerol 3-phosphate O-acyltransferase (n-C14:1), EC 2.3.1.51
   Tetradecenoyl-ACP + 1-tetradec-7-enoyl-sn-glycerol 3-phosphate <-> ACP + 1,2-ditetradec-7-enoyl-sn-glycerol 3-phosphate  (cytosol)

262. 1-octadec-7-enoyl-sn-glycerol 3-phosphate O-acyltransferase (n-C18:1), EC 2.3.1.51
   Octadecenoyl-ACP + 1-octadec-11-enoyl-sn-glycerol 3-phosphate <-> ACP + 1,2-dioctadec-11-enoyl-sn-glycerol 3-phosphate  (cytosol)

263. 1-tetradecanoyl-sn-glycerol 3-phosphate O-acyltransferase (n-C14:0), EC 2.3.1.51
   Myristoyl-ACP + 1-tetradecanoyl-sn-glycerol 3-phosphate -> ACP + 1,2-ditetradecanoyl-sn-glycerol 3-phosphate  (cytosol)

264. 1-hexadecanoyl-sn-glycerol 3-phosphate O-acyltransferase (n-C16:0), EC 2.3.1.51
   Palmitoyl-ACP + 1-hexadecanoyl-sn-glycerol 3-phosphate -> ACP + 1,2-dihexadecanoyl-sn-glycerol 3-phosphate  (cytosol)

265. diacylglycerol kinase (n-C12:0), EC 2.7.1.107
   ATP + 1,2-Diacyl-sn-glycerol didodecanoyl -> ADP + 1,2-didodecanoyl-sn-glycerol 3-phosphate  (cytosol)

266. diacylglycerol kinase (n-C14:0), EC 2.7.1.107
   ATP + 1,2-Diacyl-sn-glycerol ditetradecanoyl -> ADP + 1,2-ditetradecanoyl-sn-glycerol 3-phosphate  (cytosol)

267. diacylglycerol kinase (n-C14:1), EC 2.7.1.107
   ATP + 1,2-Diacyl-sn-glycerol ditetradec-7-enoyl -> ADP + 1,2-ditetradec-7-enoyl-sn-glycerol 3-phosphate  (cytosol)

268. diacylglycerol kinase (n-C16:0), EC 2.7.1.107
   ATP + 1,2-Diacyl-sn-glycerol dihexadecanoyl -> ADP + 1,2-dihexadecanoyl-sn-glycerol 3-phosphate  (cytosol)

269. diacylglycerol kinase (n-C16:1), EC 2.7.1.107
   ATP + 1,2-Diacyl-sn-glycerol dihexadec-9-enoyl -> ADP + 1,2-dihexadec-9-enoyl-sn-glycerol 3-phosphate  (cytosol)

270. diacylglycerol kinase (n-C18:0), EC 2.7.1.107
   ATP + 1,2-Diacyl-sn-glycerol dioctadecanoyl -> ADP + 1,2-dioctadecanoyl-sn-glycerol 3-phosphate  (cytosol)

271. diacylglycerol kinase (n-C18:1), EC 2.7.1.107
   ATP + 1,2-Diacyl-sn-glycerol dioctadec-11-enoyl -> ADP + 1,2-dioctadec-11-enoyl-sn-glycerol 3-phosphate  (cytosol)

272. enoyl-[acyl-carrier-protein] reductase (NADH) (n-C12:1), EC 1.3.1.9
   NADH + H+ + trans-3-cis-5-dodecenoyl-[acyl-carrier protein] -> NAD + cis-dodec-5-enoyl-[acyl-carrier protein]  (cytosol)

273. enoyl-[acyl-carrier-protein] reductase (NADPH) (n-C12:1), EC 1.3.1.10
   NADPH + H+ + trans-3-cis-5-dodecenoyl-[acyl-carrier protein] -> NADP + cis-dodec-5-enoyl-[acyl-carrier protein]  (cytosol)

274. enoyl-[acyl-carrier-protein] reductase (NADH) (n-C14:1), EC 1.3.1.9
   NADH + H+ + trans-3-cis-7-myristoleoyl-[acyl-carrier protein] -> NAD + Tetradecenoyl-ACP  (cytosol)

275. fatty-acyl-ACP hydrolase, EC 3.1.2.14
   H2O + Tetradecenoyl-ACP -> H+ + ACP + tetradecenoate  (cytosol)

276. fatty-acid-CoA ligase (tetradecenoate transport via vectoral Co-A coupling), EC 6.2.1.3
   ATP + CoA + H+ + tetradecenoate -> PPi + AMP + Tetradecenoyl-CoA  (cytosol)

277. enoyl-[acyl-carrier-protein] reductase (NADPH) (n-C14:1), EC 1.3.1.10
   NADPH + H+ + trans-3-cis-7-myristoleoyl-[acyl-carrier protein] -> NADP + Tetradecenoyl-ACP  (cytosol)

278. enoyl-[acyl-carrier-protein] reductase (NADH) (n-C16:1), EC 1.3.1.9
   NADH + H+ + trans-3-cis-9-palmitoleoyl-[acyl-carrier protein] -> NAD + Hexadecenoyl-ACP  (cytosol)

279. 1-hexadec-7-enoyl-sn-glycerol 3-phosphate O-acyltransferase (n-C16:1), EC 2.3.1.51
   Hexadecenoyl-ACP + 1-hexadec-9-enoyl-sn-glycerol 3-phosphate -> ACP + 1,2-dihexadec-9-enoyl-sn-glycerol 3-phosphate  (cytosol)

280. fatty-acyl-ACP hydrolase, EC 3.1.2.14
   H2O + Hexadecenoyl-ACP -> H+ + ACP + hexadecenoate  (cytosol)

281. fatty-acid-CoA ligase (hexadecenoate transport via vectoral Co-A coupling), EC 6.2.1.3
   ATP + CoA + H+ + hexadecenoate -> PPi + AMP + Hexadecenoyl-CoA  (cytosol)

282. enoyl-[acyl-carrier-protein] reductase (NADPH) (n-C16:1), EC 1.3.1.10
   NADPH + H+ + trans-3-cis-9-palmitoleoyl-[acyl-carrier protein] -> NADP + Hexadecenoyl-ACP  (cytosol)

283. enoyl-[acyl-carrier-protein] reductase (NADH) (n-C18:0), EC 1.3.1.9
   NADH + H+ + trans-octadec-2-enoyl-[acyl-carrier protein] -> NAD + Octadecanoyl-ACP  (cytosol)

284. 1-octadecanoyl-sn-glycerol 3-phosphate O-acyltransferase (n-C18:0), EC 2.3.1.51
   Octadecanoyl-ACP + 1-octadecanoyl-sn-glycerol 3-phosphate -> ACP + 1,2-dioctadecanoyl-sn-glycerol 3-phosphate  (cytosol)

285. enoyl-[acyl-carrier-protein] reductase (NADPH) (n-C18:0), EC 1.3.1.10
   NADPH + H+ + trans-octadec-2-enoyl-[acyl-carrier protein] -> NADP + Octadecanoyl-ACP  (cytosol)

286. enoyl-[acyl-carrier-protein] reductase (NADH) (n-C18:1), EC 1.3.1.9
   NADH + H+ + trans-3-cis-11-vacceoyl-[acyl-carrier protein] -> NAD + Octadecenoyl-ACP  (cytosol)

287. fatty-acyl-ACP hydrolase, EC 3.1.2.14
   H2O + Octadecenoyl-ACP -> H+ + ACP + octadecenoate  (cytosol)

288. fatty-acid-CoA ligase (octadecenoate transport via vectoral Co-A coupling), EC 6.2.1.3
   ATP + CoA + H+ + octadecenoate -> PPi + AMP + Octadecenoyl-CoA  (cytosol)

289. enoyl-[acyl-carrier-protein] reductase (NADPH) (n-C18:1), EC 1.3.1.10
   NADPH + H+ + trans-3-cis-11-vacceoyl-[acyl-carrier protein] -> NADP + Octadecenoyl-ACP  (cytosol)

290. 3-hydroxyacyl-CoA dehydratase (3-hydroxyoctadecanoyl-CoA), EC 4.2.1.17
   H2O + (2E)-Octadecenoyl-CoA -> (S)-3-Hydroxyoctadecanoyl-CoA  (cytosol)

291. fatty-acid-CoA ligase (decanoate transport via vectoral Co-A coupling), EC 6.2.1.3
   ATP + CoA + H+ + Decanoate -> PPi + AMP + Decanoyl-CoA  (cytosol)

292. fatty-acid-CoA ligase (dodecanoate transport via vectoral Co-A coupling), EC 6.2.1.3
   ATP + CoA + H+ + ddca -> PPi + AMP + Lauroyl-CoA  (cytosol)

293. fatty-acid-CoA ligase (octadecanoate transport via vectoral Co-A coupling), EC 6.2.1.3
   ATP + CoA + H+ + ocdca -> PPi + AMP + strcoa  (cytosol)

294. stearoyl-1-acylglycerol-3-phosphate O-acyltransferase, EC 2.3.1.51
   strcoa + 1-octadecanoyl-sn-glycerol 3-phosphate -> CoA + 1,2-dioctadecanoyl-sn-glycerol 3-phosphate  (cytosol)

295. fatty-acid-CoA ligase (hexanoate transport via vectoral Co-A coupling), EC 6.2.1.3
   ATP + CoA + H+ + Hexanoate -> PPi + AMP + Hexanoyl-CoA  (cytosol)

296. fatty-acid-CoA ligase (octanoate transport via vectoral Co-A coupling), EC 6.2.1.3
   ATP + CoA + H+ + octanoate -> PPi + AMP + Octanoyl-CoA  (cytosol)

297. Glycerophosphodiester phosphodiesterase (Glycerophosphoserine), EC 3.1.4.46
   H2O + Glycerophosphoserine -> L-Serine + Glycerol-3-phosphate  (cytosol)

298. Glycerophosphodiester phosphodiesterase (Glycerophosphoglycerol), EC 3.1.4.46
   H2O + Glycerophosphoglycerol -> Glycerol-3-phosphate + Glycerol  (cytosol)

299. Lysyl-tRNA synthetase, EC 6.1.1.6
   ATP + L-Lysine + H+ + tRNA(Lys) -> PPi + AMP + L-Lysine-tRNA (Lys)  (cytosol)

300. murein L,D-carboxypeptidase (murein5px4p) (periplasm), EC 3.4.17.13
   H2O + two disacharide linked murein units, pentapeptide crosslinked tetrapeptide (A2pm->D-ala) (middle of chain) <-> Ala-Ala + two disacharide linked murein units, tripeptide crosslinked tetrapeptide (A2pm->D-ala) (middle of chain)  (cytosol)

301. murein L,D-carboxypeptidase (murein5p5p) (periplasm), EC 3.4.17.13
   H2O + two linked disacharide pentapeptide murein units (uncrosslinked, middle of chain) <-> Ala-Ala + two linked disacharide pentapeptide and tripeptide murein units (uncrosslinked, middle of chain)  (cytosol)

302. murein L,D-carboxypeptidase (murein5px3p) (periplasm), EC 3.4.17.13
   H2O + two disacharide linked murein units, pentapeptide corsslinked tripeptide (A2pm->A2pm) (middle of chain) <-> Ala-Ala + two disacharide linked murein units, tripeptide crosslinked tripeptide (A2pm->A2pm) (middle of chain)  (cytosol)

303. 5'-nucleotidase (dIMP), EC 3.1.3.5
   H2O + dIMP -> Phosphate + H+ + Deoxyinosine  (cytosol)

304. Nucleoside triphosphate tripolyhydrolase, EC 3.1.5.1
   H2O + GTP -> H+ + Guanosine + Triphosphate  (cytosol)

305. polyphosphate kinase, EC 2.7.4.1
   ATP + Phosphate + H+ <-> ADP + PPi  (cytosol)

306. UDP-N-acetyl-D-glucosamine pyrophosphohydrolase (periplasm), EC 3.6.1.45
   H2O + UDP-N-acetylglucosamine -> UMP + N-Acetyl-D-glucosamine1-phosphate  (cytosol)

307. N-acetyl-D-glucosamine 1-phosphatase (periplasm), EC 3.1.3.10
   H2O + N-Acetyl-D-glucosamine1-phosphate -> Phosphate + H+ + N-Acetyl-D-glucosamine  (cytosol)

308. UDPgalactose pyrophosphohydrolase, EC 3.6.1.45
   H2O + UDP-galactose -> UMP + D-Galactose 1-phosphate  (cytosol)

309. D-galactose 1-phosphatase, EC 3.1.3.10
   H2O + D-Galactose 1-phosphate -> Phosphate + H+ + Galactose  (cytosol)

310. UDP-D-glucuronate pyrophosphohydrolase (periplasm), EC 3.6.1.45
   H2O + UDPglucuronate -> UMP + D-Glucuronate 1-phosphate  (cytosol)

311. 1,4-alpha-glucan branching enzyme, EC 2.4.1.18
   Amylose <-> Glycogen  (cytosol)

312. cpd00155 phosphorylase, EC 2.4.1.1
   Phosphate + H+ + Glycogen <-> Glucose-1-phosphate + glycogen(n-1)  (cytosol)

313. glycogen phosphorylase, EC 2.4.1.1
   Phosphate + H+ + branching glycogen <-> Glucose-1-phosphate + glycogen(n-1)branch  (cytosol)

314. glycogen synthase (ADPGlc), EC 2.4.1.21
   ADPglucose + glycogen(n-1) <-> ADP + Glycogen  (cytosol)

315. 1,4-alpha-glucan branching enzyme (glycogen -> bglycogen), EC 2.4.1.18
   Glycogen <-> branching glycogen  (cytosol)

316. glycogen synthase (UDPGlc), EC 2.4.1.11
   UDP-glucose + glycogen(n-1) <-> UDP + Glycogen  (cytosol)

317. glutamate-5-semialdehyde dehydrogenase, EC 1.2.1.41
   NADH + L-Glutamyl 5-phosphate <-> NAD + Phosphate + L-Glutamate5-semialdehyde  (cytosol)

318. fatty-acid--CoA ligase (n-C26:0), peroxisomal, EC 6.2.1.3
   ATP + CoA + H+ + hexacosanoate -> PPi + AMP + Hexacosanoyl-CoA  (cytosol)

319. fatty-acid--CoA ligase (n-C24:0), peroxisomal, EC 6.2.1.3
   ATP + CoA + H+ + tetracosanoate -> PPi + AMP + Lignoceroyl-CoA  (cytosol)

320. fatty-acyl-ACP hydrolase, EC 3.1.2.14
   H2O + Octadecynoyl-ACP -> H+ + ACP + octadecynoate  (cytosol)

321. fatty-acid--CoA ligase (octadecynoate), EC 6.2.1.3
   ATP + CoA + H+ + octadecynoate -> PPi + AMP + Octadecynoyl-CoA  (cytosol)

322. 3-hydroxyacyl-CoA dehydratase (3-hydroxyhexacosyl-CoA), peroxisomal, EC 4.2.1.17
   H2O + trans-Hexacos-2-enoyl-CoA <-> (S)-3-Hydroxyhexacosyl-CoA  (cytosol)

323. NADH dehydrogenase, mitochondrial, EC 1.6.99.3
   NADH + H+ + Ubiquinone-6 -> NAD + Ubiquinol-6  (cytosol)

324. 4-amino-5-hydroxymethyl-2-methylpyrimidine synthetase
   AIR -> Phosphate + Glycolaldehyde + Toxopyrimidine  (cytosol)

325. cytosine 5-methyltransferase, EC 2.1.1.37
   S-Adenosyl-L-methionine + Cytosine -> S-Adenosyl-homocysteine + H+ + 5-Methylcytosine  (cytosol)

326. dihydroxy-acid dehydratase (2,3-dihydroxy-3-methylpentanoate), EC 4.2.1.9
   2,3-Dihydroxy-3-methylvalerate -> H2O + (R)-2-Oxo-3-methylpentanoate  (cytosol)

327. alpha-amylase, EC 3.2.1.1
   Starch <-> Dextrin  (cytosol)

328. alpha-N-arabinofuranosidase, EC 3.2.1.55
   2 H2O + Arabinan <-> 3 L-Arabinose  (cytosol)

329. xylan 1,4-beta-xylosidase, EC 3.2.1.37
   H2O + 1,4-beta-D-Xylan <-> Xylose  (cytosol)

330. fatty-acid--CoA ligase (Iso-C16:1), EC 6.2.1.3
   ATP + CoA + Fatty acid (Iso-C16:1) -> PPi + AMP + Iso-C16:1 CoA  (cytosol)

331. fatty-acid--CoA ligase (anteiso-C17:1), EC 6.2.1.3
   ATP + CoA + Fatty acid (Anteiso-C17:1) -> PPi + AMP + Anteiso-C17:1 CoA  (cytosol)

332. fatty-acid--CoA ligase (Iso-C17:1), EC 6.2.1.3
   ATP + CoA + Fatty acid (Iso-C17:1) -> PPi + AMP + Iso-C17:1 CoA  (cytosol)

333. dCMP deaminase (CMP), EC 3.5.4.12
   H2O + CMP + H+ -> NH3 + UMP  (cytosol)

334. NAD kinase (GTP), EC 2.7.1.23
   NAD + GTP -> NADP + GDP  (cytosol)

335. NAD kinase (dGTP), EC 2.7.1.23
   NAD + dGTP -> NADP + dGDP  (cytosol)

336. NAD kinase (dTTP), EC 2.7.1.23
   NAD + TTP -> NADP + dTDP  (cytosol)

337. cob(I)alamin adenosyltransferase, EC 2.5.1.17
   H2O + ATP + Cbl <-> Phosphate + PPi + Calomide  (cytosol)

338. CDP-glycerol:poly(glycerophosphate) glycerophosphotransferase, EC 2.7.8.12
   45 CDPglycerol + N-Acetyl-beta-D-mannosaminyl-1,4-N-acetyl-D- glucosaminyldiphosphoundecaprenol -> 45 CMP + Prenol-45n teichoic acid  (cytosol)

339. Poly(glycerol-phosphate) alpha-glucosyltransferase, EC 2.4.1.52
   45 UDP-glucose + Prenol-45n teichoic acid -> 45 UDP + Prenol-45n teichoic acid-glucose substituted  (cytosol)

340. palmitoyl-1-acylglycerol-3-phosphate O-acyltransferase, EC 2.3.1.51
   Palmitoyl-CoA + 1-hexadecanoyl-sn-glycerol 3-phosphate -> CoA + 1,2-dihexadecanoyl-sn-glycerol 3-phosphate  (cytosol)

341. myristoyl-1-acylglycerol-3-phosphate O-acyltransferase, EC 2.3.1.51
   Myristoyl-CoA + 1-tetradecanoyl-sn-glycerol 3-phosphate -> CoA + 1,2-ditetradecanoyl-sn-glycerol 3-phosphate  (cytosol)

342. isoheptadecanoyl-phosphatidylserine decarboxylase, EC 4.1.1.65
   CO2 + Diisoheptadecanoylphosphatidylethanolamine -> 2 H+ + Diisoheptadecanoylphosphatidylserine  (cytosol)

343. anteisoheptadecanoyl-phosphatidylserine decarboxylase, EC 4.1.1.65
   CO2 + Dianteisoheptadecanoylphosphatidylethanolamine -> 2 H+ + Dianteisoheptadecanoylphosphatidylserine  (cytosol)

344. isotetradecanoyl-phosphatidylserine decarboxylase, EC 4.1.1.65
   CO2 + Diisotetradecanoylphosphatidylethanolamine -> 2 H+ + Diisotetradecanoylphosphatidylserine  (cytosol)

345. isopentadecanoyl-phosphatidylserine decarboxylase, EC 4.1.1.65
   CO2 + Diisopentadecanoylphosphatidylethanolamine -> 2 H+ + Diisopentadecanoylphosphatidylserine  (cytosol)

346. anteisopentadecanoyl-phosphatidylserine decarboxylase, EC 4.1.1.65
   CO2 + Dianteisopentadecanoylphosphatidylethanolamine -> 2 H+ + Dianteisopentadecanoylphosphatidylserine  (cytosol)

347. isohexadecanoyl-phosphatidylserine decarboxylase, EC 4.1.1.65
   CO2 + Diisohexadecanoylphosphatidylethanolamine -> 2 H+ + Diisohexadecanoylphosphatidylserine  (cytosol)

348. isoheptadecanoyl-Diacylglycerol kinase, EC 2.7.1.107
   ATP + 1,2-Diisoheptadecanoyl-sn-glycerol -> ADP + 1,2-diisoheptadecanoyl-sn-glycerol 3-phosphate  (cytosol)

349. anteisoheptadecanoyl-Diacylglycerol kinase, EC 2.7.1.107
   ATP + 1,2-Dianteisoheptadecanoyl-sn-glycerol -> ADP + 1,2-dianteisoheptadecanoyl-sn-glycerol 3-phosphate  (cytosol)

350. isotetradecanoyl-Diacylglycerol kinase, EC 2.7.1.107
   ATP + 1,2-Diisotetradecanoyl-sn-glycerol -> ADP + 1,2-diisotetradecanoyl-sn-glycerol 3-phosphate  (cytosol)

351. isopentadecanoyl-Diacylglycerol kinase, EC 2.7.1.107
   ATP + 1,2-Diisopentadecanoyl-sn-glycerol -> ADP + 1,2-diisopentadecanoyl-sn-glycerol 3-phosphate  (cytosol)

352. anteisopentadecanoyl-Diacylglycerol kinase, EC 2.7.1.107
   ATP + 1,2-Dianteisopentadecanoyl-sn-glycerol -> ADP + 1,2-dianteisopentadecanoyl-sn-glycerol 3-phosphate  (cytosol)

353. isohexadecanoyl-Diacylglycerol kinase, EC 2.7.1.107
   ATP + 1,2-Diisohexadecanoyl-sn-glycerol -> ADP + 1,2-diisohexadecanoyl-sn-glycerol 3-phosphate  (cytosol)

354. palmitoyl-lipoteichoic acid synthesis (n=24), linked, unsubstituted, EC 2.7.8.12
   24 CDPglycerol + Diglucosyl-1,2 dipalmitoylglycerol -> 24 CMP + Palmitoyllipoteichoic acid (n=24), linked, unsubstituted  (cytosol)

355. palmitoyl-lipoteichoic acid synthesis (n=24), linked, glucose substituted, EC 2.4.1.52
   24 UDP-glucose + Palmitoyllipoteichoic acid (n=24), linked, unsubstituted -> 24 UDP + Palmitoyllipoteichoic acid (n=24), linked, glucose substituted  (cytosol)

356. myristoyl-lipoteichoic acid synthesis (n=24), linked, unsubstituted, EC 2.7.8.12
   24 CDPglycerol + Diglucosyl-1,2 dimyristoylglycerol -> 24 CMP + Myristoyllipoteichoic acid (n=24), linked, unsubstituted  (cytosol)

357. myristoyl-lipoteichoic acid synthesis (n=24), linked, glucose substituted, EC 2.4.1.52
   24 UDP-glucose + Myristoyllipoteichoic acid (n=24), linked, unsubstituted -> 24 UDP + Myristoyllipoteichoic acid (n=24), linked, glucose substituted  (cytosol)

358. stearoyl-lipoteichoic acid synthesis (n=24), linked, unsubstituted, EC 2.7.8.12
   24 CDPglycerol + Diglucosyl-1,2 distearoylglycerol -> 24 CMP + Stearoyllipoteichoic acid (n=24), linked, unsubstituted  (cytosol)

359. stearoyl-lipoteichoic acid synthesis (n=24), linked, glucose substituted, EC 2.4.1.52
   24 UDP-glucose + Stearoyllipoteichoic acid (n=24), linked, unsubstituted -> 24 UDP + Stearoyllipoteichoic acid (n=24), linked, glucose substituted  (cytosol)

360. isoheptadecanoyl-lipoteichoic acid synthesis (n=24), linked, unsubstituted, EC 2.7.8.12
   24 CDPglycerol + Diglucosyl-1,2 diisoheptadecanoylglycerol -> 24 CMP + Isoheptadecanoyllipoteichoic acid (n=24), linked, unsubstituted  (cytosol)

361. isoheptadecanoyl-lipoteichoic acid synthesis (n=24), linked, glucose substituted, EC 2.4.1.52
   24 UDP-glucose + Isoheptadecanoyllipoteichoic acid (n=24), linked, unsubstituted -> 24 UDP + Isoheptadecanoyllipoteichoic acid (n=24), linked, glucose substituted  (cytosol)

362. anteisoheptadecanoyl-lipoteichoic acid synthesis (n=24), linked, unsubstituted, EC 2.7.8.12
   24 CDPglycerol + Diglucosyl-1,2 dianteisoheptadecanoylglycerol -> 24 CMP + Anteisoheptadecanoyllipoteichoic acid (n=24), linked, unsubstituted  (cytosol)

363. anteisoheptadecanoyl-lipoteichoic acid synthesis (n=24), linked, glucose substituted, EC 2.4.1.52
   24 UDP-glucose + Anteisoheptadecanoyllipoteichoic acid (n=24), linked, unsubstituted -> 24 UDP + Anteisoheptadecanoyllipoteichoic acid (n=24), linked, glucose substituted  (cytosol)

364. isotetradecanoyl-lipoteichoic acid synthesis (n=24), linked, unsubstituted, EC 2.7.8.12
   24 CDPglycerol + Diglucosyl-1,2 diisotetradecanoylglycerol -> 24 CMP + Isotetradecanoyllipoteichoic acid (n=24), linked, unsubstituted  (cytosol)

365. isotetradecanoyl-lipoteichoic acid synthesis (n=24), linked, glucose substituted, EC 2.4.1.52
   24 UDP-glucose + Isotetradecanoyllipoteichoic acid (n=24), linked, unsubstituted -> 24 UDP + Isotetradecanoyllipoteichoic acid (n=24), linked, glucose substituted  (cytosol)

366. isopentadecanoyl-lipoteichoic acid synthesis (n=24), linked, unsubstituted, EC 2.7.8.12
   24 CDPglycerol + Diglucosyl-1,2 diisopentadecanoylglycerol -> 24 CMP + Isopentadecanoyllipoteichoic acid (n=24), linked, unsubstituted  (cytosol)

367. isopentadecanoyl-lipoteichoic acid synthesis (n=24), linked, glucose substituted, EC 2.4.1.52
   24 UDP-glucose + Isopentadecanoyllipoteichoic acid (n=24), linked, unsubstituted -> 24 UDP + Isopentadecanoyllipoteichoic acid (n=24), linked, glucose substituted  (cytosol)

368. anteisopentadecanoyl-lipoteichoic acid synthesis (n=24), linked, unsubstituted, EC 2.7.8.12
   24 CDPglycerol + Diglucosyl-1,2 dianteisopentadecanoylglycerol -> 24 CMP + Anteisopentadecanoyllipoteichoic acid (n=24), linked, unsubstituted  (cytosol)

369. anteisopentadecanoyl-lipoteichoic acid synthesis (n=24), linked, glucose substituted, EC 2.4.1.52
   24 UDP-glucose + Anteisopentadecanoyllipoteichoic acid (n=24), linked, unsubstituted -> 24 UDP + Anteisopentadecanoyllipoteichoic acid (n=24), linked, glucose substituted  (cytosol)

370. isohexadecanoyl-lipoteichoic acid synthesis (n=24), linked, unsubstituted, EC 2.7.8.12
   24 CDPglycerol + Diglucosyl-1,2 diisohexadecanoylglycerol -> 24 CMP + Isohexadecanoyllipoteichoic acid (n=24), linked, unsubstituted  (cytosol)

371. isohexadecanoyl-lipoteichoic acid synthesis (n=24), linked, glucose substituted, EC 2.4.1.52
   24 UDP-glucose + Isohexadecanoyllipoteichoic acid (n=24), linked, unsubstituted -> 24 UDP + Isohexadecanoyllipoteichoic acid (n=24), linked, glucose substituted  (cytosol)

372. fatty-acid--CoA ligase (Iso-C14:0), EC 6.2.1.3
   ATP + CoA + H+ + fa1 -> PPi + AMP + Iso-C14:0 CoA  (cytosol)

373. fatty-acid--CoA ligase (anteiso-C15:0), EC 6.2.1.3
   ATP + CoA + H+ + fa4 -> PPi + AMP + Anteiso-C15:0 CoA  (cytosol)

374. fatty-acid--CoA ligase (Iso-C15:0), EC 6.2.1.3
   ATP + CoA + H+ + fa3 -> PPi + AMP + Iso-C15:0 CoA  (cytosol)

375. fatty-acid--CoA ligase (Iso-C16:0), EC 6.2.1.3
   ATP + CoA + H+ + fa6 -> PPi + AMP + Iso-C16:0 CoA  (cytosol)

376. fatty-acid--CoA ligase (anteiso-C17:0), EC 6.2.1.3
   ATP + CoA + H+ + fa12 -> PPi + AMP + Anteiso-C17:0 CoA  (cytosol)

377. fatty-acid--CoA ligase (Iso-C17:0), EC 6.2.1.3
   ATP + CoA + H+ + fa11 -> PPi + AMP + Iso-C17:0 CoA  (cytosol)

378. S-Adenosyl-L-methionine:tRNA (guanine-N1-)-methyltransferase, EC 2.1.1.31
   S-Adenosyl-L-methionine + tRNA guanine -> S-Adenosyl-homocysteine + H+ + tRNA containing N1-methylguanine  (cytosol)

379. S-Adenosyl-L-methionine:tRNA (guanine-N7-)-methyltransferase, EC 2.1.1.33
   S-Adenosyl-L-methionine + tRNA guanine -> S-Adenosyl-homocysteine + tRNA containing N7-methylguanine  (cytosol)

380. S-Adenosyl-L-methionine:tRNA (guanosine-2'-O-)-methyltransferase, EC 2.1.1.34
   S-Adenosyl-L-methionine + tRNA guanine -> S-Adenosyl-homocysteine + H+ + tRNA containing 2'-O-methylguanosine  (cytosol)

381. rxn11599, EC 3.5.2.6
   H2O + Penicillin G -> H+ + Benzylpenicilloic acid  (cytosol)

382. 4-(phosphonooxy)threonine:NAD oxidoreductase, EC 1.1.1.262
   NAD + 4-(Phosphonooxy)-threonine <-> NADH + CO2 + 3-Amino-2-oxopropyl phosphate  (cytosol)

383. ferrochelatase
   Fe2+ + Protoporphyrin <-> Heme + 2 H+  (cytosol)

384. (3R)-3-Hydroxyacyl-CoA:NADP+ oxidoreductase, EC 1.1.1.36
   NADPH + H+ + 3-Oxodecanoyl-CoA <-> NADP + (R)-Hydroxydecanoyl-CoA  (cytosol)

385. (R)-Hydroxyacyl-CoA:NADP oxidoreductase, EC 1.1.1.36
   NADPH + H+ + 3-Oxododecanoyl-CoA <-> NADP + (R)-3-Hydroxydodecanoyl-CoA  (cytosol)

386. (3R)-3-Hydroxyacyl-CoA:NADP+ oxidoreductase, EC 1.1.1.36
   NADPH + H+ + 3-Oxotetradecanoyl-CoA <-> NADP + (R)-3-hydroxytetradecanoyl-coa  (cytosol)

387. (3R)-3-Hydroxyacyl-CoA:NADP+ oxidoreductase, EC 1.1.1.36
   NADPH + H+ + 3-Oxohexanoyl-CoA <-> NADP + (R)-Hydroxyhexanoyl-CoA  (cytosol)

388. (3R)-3-Hydroxyacyl-CoA:NADP+ oxidoreductase, EC 1.1.1.36
   NADPH + H+ + 3-Oxooctanoyl-CoA <-> NADP + (R)-Hydroxyoctanoyl-CoA  (cytosol)

389. adenine phosphoribosyltransferase, EC 2.4.2.7
   PPi + AICAR <-> PRPP + C04051  (cytosol)

390. Gly-Cys aminopeptidase, EC 3.4.11.2
   H2O + Gly-Cys -> Glycine + L-Cysteine  (cytosol)

391. Gly-Leu aminopeptidase, EC 3.4.11.2
   H2O + Gly-Leu -> Glycine + L-Leucine  (cytosol)

392. Gly-Phe aminopeptidase, EC 3.4.11.2
   H2O + Gly-Phe -> Glycine + L-Phenylalanine  (cytosol)

393. Gly-Try aminopeptidase, EC 3.4.11.2
   H2O + Gly-Tyr -> Glycine + L-Tyrosine  (cytosol)

394. 3-Hydroxybutyryl-CoA-hydratase
   H2O + Crotonyl-CoA <-> 3-Hydroxybutyryl-CoA  (cytosol)

395. 3-Hydroxybutyryl-CoA-reductase
   NAD + 3-Hydroxybutyryl-CoA <-> NADH + H+ + Acetoacetyl-CoA  (cytosol)

396. ferredoxin-NADP reductase, EC 1.18.1.2
   NADP + H+ + ferrodoxin (reduced form 4:2) <-> NADPH + ferrodoxin (oxidized form 4:2)  (cytosol)

397. NADH dehydrogenase (methylmenaquinone7 & no proton), EC 1.6.99.3
   NADH + H+ + methylmenaquinone 7 -> NAD + methymenaquinol 7  (cytosol)

398. Peptidoglycan subunit synthesis
   2 Undecaprenyl-diphospho-N-acetylmuramoyl--N-acetylglucosamine-L-ala-D-glu-meso-2-6-diaminopimeloyl-D-ala-D-ala -> 2 H+ + 2 Bactoprenyl diphosphate + two linked disacharide pentapeptide murein units (uncrosslinked, middle of chain)  (cytosol)

399. [enzyme]-S-sulfanylcysteine:tRNA-uridine sulfurtransferase(ATP-hydrolysing), EC 2.8.1.4
   ATP + tRNA uridine + C15812 <-> PPi + AMP + C15811 + tRNA containing s2U  (cytosol)

400. N-acyl-L-homoserine-lactone lactonohydrolase, EC 3.1.1.81
   H2O + N-Acyl-L-homoserine lactone <-> N-Acyl-L-homoserine  (cytosol)